Organism: Kocuria rhizophila DC2201, genome GCF_000010285.1 (Actinomycetota); 4 of 8 orthologous groups of one pathway present.

- PlsC, 1-acyl-sn-glycerol-3-phosphate acyltransferase (COG0204; EC 2.3.1.51): KRH_RS05025 (WP_012398103.1, 268 aa), KRH_RS05905 (WP_012398273.1, 231 aa), KRH_RS07360 (WP_231844716.1, 281 aa), KRH_RS09165 (WP_226905844.1, 277 aa)
- CdsA, CDP-diglyceride synthetase (COG0575; EC 2.7.7.41): KRH_RS07980 (WP_012398689.1, 325 aa)
- Cls, Phosphatidylserine/phosphatidylglycerophosphate/cardiolipin synthase (COG1502; EC 2.7.8.8): KRH_RS00795 (WP_012397239.1, 419 aa), KRH_RS01290 (WP_012397343.1, 496 aa)
- PgsA, Phosphatidylglycerophosphate synthase (COG0558; EC 2.7.8.5): KRH_RS07815 (WP_012398656.1, 209 aa), KRH_RS11005 (WP_012399293.1, 220 aa)
Not found in this genome: PlsB (COG2937), Psd (COG0688), PgpA (COG1267), PgpB (COG0671)

Pathway or system: Phospholipid biosynthesis.
